Penicillin and cephalosporin biosynthesis - Kluyveromyces marxianus
KEGG pathway kmx00311
Organism: Kluyveromyces marxianus (Eukaryotes > Fungi > Ascomycetes > Saccharomycetes)
Projected from a reference pathway through KEGG orthologs, so not all of it need apply to this organism.
Class: Metabolism > Biosynthesis of other secondary metabolites

Penicillins (Penams) and cephalosporins (cephems) are beta-lactam antibiotics containing 6-aminopenicillanate (6-APA) and 7-aminocephalosporanate (7-ACA) nuclei, respectively. 6-APA and 7-ACA are key intermediates for a variety of semisynthetic penicillin and cephalosporin derivatives. Penicillins are produced only by fungi, while cephalosporins (including cephamycins) are produced by fungi and bacteria. Both antibiotics are synthesized from L-2-aminoadipate, L-cysteine and L-valine through a common pathway. It starts with the condensation of these three amino acids by the non-ribosomal peptide synthetase to form the tripeptide delta-(L-2-aminoadipyl)-L-cysteinyl-D-valine (ACV). The linear ACV tripeptide is then converted to bicyclic isopenicillin N by isopenicillin N synthase, in which the beta-lactam ring is formed. Isopenicillin N is the branch point of penicillin and cephalosporin pathways.

Reactions:
- Cephalosporin C => (7R)-7-(5-Carboxy-5-oxopentanoyl)aminocephalosporinate. Cephalosporin C + H2O + Oxygen <=> (7R)-7-(5-Carboxy-5-oxopentanoyl)aminocephalosporinate + Ammonia + Hydrogen peroxide (R07400, EC 1.4.3.3). Catalysed by D-amino-acid oxidase: DAO1 (KLMA_10437), dao1 (KLMA_30640), dao1 (KLMA_20774).

Other genes on the map:
- KLMA_50451: acyl-coenzyme A:6-aminopenicillanic-acid-acyltransferase 40 kDa form [K19200]
